Organism: Homo sapiens
Evidence: text mining, prediction, high-throughput screens or automatic expansion of pathway diagrams; not curated as such by hand

Text-mined or predicted regulation:
- Transcription factors without a cited paper, each regulates transcription of [this gene product]: CEBPA, CTCF, E2F4, ETS1, FOS, FOXA1, HNF4A, TFAP2C [PAZAR, DoRothEA confidence D]; ESR2 [ReMap, DoRothEA confidence D]

Target: SLC25A15
Identifier: Q9Y619
Protein name: Mitochondrial ornithine transporter 1